Pathway: Butanoate metabolism - Desulfoscipio sp. L
KEGG pathway desl00650
Organism: Desulfoscipio sp. L (Prokaryotes > Bacteria > Clostridia > Desulfoscipio)
Genes are placed on KEGG's reference pathway by orthology. The organism may not use every step.
Only part of this genome's gene assignments is listed here.
Class: Metabolism > Carbohydrate metabolism

## Reactions
  Butanal => Butanoyl-CoA. Butanal + CoA + NAD+ <=> Butanoyl-CoA + NADH + H+ (R01172, EC 1.2.1.10). Catalysed by acetaldehyde dehydrogenase / alcohol dehydrogenase: adhE (ABDB91_16670).
  Crotonoyl-CoA <=> (S)-3-Hydroxybutanoyl-CoA. (S)-3-Hydroxybutanoyl-CoA <=> Crotonoyl-CoA + H2O (R03026, EC 4.2.1.150). Catalysed by short-chain-enoyl-CoA hydratase: ABDB91_08710.
